Lipoic acid metabolism in Meyerozyma guilliermondii (strain ATCC 6260 / CBS 566 / DSM 6381 / JCM 1539 / NBRC 10279 / NRRL Y-324)
Subsystem of Path2Models BMID000000141588, a genome-scale metabolic model of Meyerozyma guilliermondii (strain ATCC 6260 / CBS 566 / DSM 6381 / JCM 1539 / NBRC 10279 / NRRL Y-324). It holds 6 reactions and 3 genes.
The model assigns no subsystems; reactions are grouped by the KEGG pathway of their KEGG reaction, so a group may be only a fragment of its pathway. Arrows are two-way because the pipeline did not curate directions.

- AMP + a [lipoyl-carrier protein] N6-lipoyl-L-lysine <-> lipoyl-AMP(1-) + apoprotein in the intracellular. R07771 (EC 2.7.7.63), encoded by PGUG_03514. KEGG R07771.
- H(+) + lipoate + ATP <-> diphosphate(3-) + lipoyl-AMP(1-) in the intracellular. ATP:lipoate adenylyltransferase (EC 2.7.7.63), encoded by PGUG_03514. KEGG R07770.
- holo-[acyl-carrier protein] + a [lipoyl-carrier protein] N6-lipoyl-L-lysine <-> Lipoyl-[acp] + apoprotein in the intracellular. lipoyl-[acp]:protein N6-lipoyltransferase (EC 2.3.1.181), encoded by PGUG_04466. KEGG R07769.
- 2 5'-deoxyadenosine + 2 L-methionine zwitterion + Lipoyl-[acp] <-> 2 S-adenosyl-L-methionine + 2 a sulfur acceptor + octanoyl-[acyl-carrier protein] in the intracellular. octanoyl-[acp]:sulfur sulfurtransferase (EC 2.8.1.8), encoded by LAB5 [PGUG_02382]. KEGG R07768.
- 2 5'-deoxyadenosine + 2 L-methionine zwitterion + a [lipoyl-carrier protein] N6-lipoyl-L-lysine <-> 2 S-adenosyl-L-methionine + Protein N6-(octanoyl)lysine + 2 a sulfur acceptor in the intracellular. protein N6-(octanoyl)lysine:sulfur sulfurtransferase (EC 2.8.1.8), encoded by LAB5 [PGUG_02382]. KEGG R07767.
- apoprotein + octanoyl-[acyl-carrier protein] <-> Protein N6-(octanoyl)lysine + holo-[acyl-carrier protein] in the intracellular. octanoyl-[acp]:protein N6-octanoyltransferase (EC 2.3.1.181), encoded by PGUG_04466. KEGG R07766.